IMP biosynthesis via salvage pathway in Allomeiothermus silvanus DSM 9946

Class: Purine metabolism. Proteins placed by automatic annotation (unreviewed entries).

Sub-pathway: IMP from hypoxanthine
Step 1 of 1: hypoxanthine phosphoribosyltransferase (EC 2.4.2.8). Genes: Mesil_3004 (D7BDM2)
  GMP + diphosphate = guanine + 5-phospho-alpha-D-ribose 1-diphosphate [RHEA:25424]
  IMP + diphosphate = hypoxanthine + 5-phospho-alpha-D-ribose 1-diphosphate [RHEA:17973]
